A0A8I6A170
Organism: Rattus norvegicus (translated from human by orthology)
Evidence: text mining, prediction, high-throughput screens or automatic expansion of pathway diagrams; not curated as such by hand
Identifier: A0A8I6A170

Text-mined or predicted regulation:
Transcription factors without a cited paper, each regulates transcription of A0A8I6A170: A0A8I5ZMQ8, Ets1, Fos, Foxa1, Gata2, Mitf, Runx1, Tfap2c [PAZAR, DoRothEA confidence D]; Egr1 [HOCOMOCO, PAZAR, DoRothEA confidence C]; Spi1 [ENCODE-proximal]